A KEGG organism pathway
Organism: Cellulosimicrobium protaetiae (Prokaryotes > Bacteria > Actinomycetota > Cellulosimicrobium)
The steps and any description are KEGG's general ones. This genome's genes are matched to them by orthology.

[Reaction sequence 1 (genes listed for only part of it)]
(1) Tetrahydrofolate <=> 5,10-Methylenetetrahydrofolate. 5,10-Methylenetetrahydrofolate + Glycine + H2O <=> Tetrahydrofolate + L-Serine (R00945, EC 2.1.2.1). Catalysed by glycine hydroxymethyltransferase: FIC82_016040.
(2) 5,10-Methylenetetrahydrofolate <=> 5,10-Methenyltetrahydrofolate. 5,10-Methylenetetrahydrofolate + NADP+ <=> 5,10-Methenyltetrahydrofolate + NADPH (R01220, EC 1.5.1.5). Catalysed by methylenetetrahydrofolate dehydrogenase (NADP+) / methenyltetrahydrofolate cyclohydrolase: FIC82_016035.
(3) 5,10-Methenyltetrahydrofolate <=> 10-Formyltetrahydrofolate. 5,10-Methenyltetrahydrofolate + H2O <=> 10-Formyltetrahydrofolate + H+ (R01655, EC 3.5.4.9). Catalysed by methylenetetrahydrofolate dehydrogenase (NADP+) / methenyltetrahydrofolate cyclohydrolase: FIC82_016035.
(4) 10-Formyltetrahydrofolate <=> Tetrahydrofolate. Reaction R00943. No gene is listed for this step.

[Further reactions]
* 5-Methyltetrahydrofolate <=> Tetrahydrofolate. 5-Methyltetrahydrofolate + L-Homocysteine <=> Tetrahydrofolate + L-Methionine (R00946, EC 2.1.1.13). Catalysed by 5-methyltetrahydrofolate--homocysteine methyltransferase: metH (FIC82_010605).
* Tetrahydrofolate <=> 5,10-Methylenetetrahydrofolate. [Protein]-S8-aminomethyldihydrolipoyllysine + Tetrahydrofolate <=> Dihydrolipoylprotein + 5,10-Methylenetetrahydrofolate + Ammonia (R04125, EC 2.1.2.10). Catalysed by glycine cleavage system T protein (aminomethyltransferase): gcvT (FIC82_001710).
* 5,10-Methylenetetrahydrofolate <=> Dihydrofolate. dUMP + 5,10-Methylenetetrahydrofolate <=> Dihydrofolate + dTMP (R02101, EC 2.1.1.45). Catalysed by thymidylate synthase: FIC82_006520.
* Dihydrofolate <=> Tetrahydrofolate. Tetrahydrofolate + NAD+ <=> Dihydrofolate + NADH + H+ (R00936, EC 1.5.1.3). Catalysed by dihydrofolate reductase: FIC82_006525.
* Dihydrofolate <=> Tetrahydrofolate. Tetrahydrofolate + NADP+ <=> Dihydrofolate + NADPH + H+ (R00939, EC 1.5.1.3). Catalysed by dihydrofolate reductase: FIC82_006525.
* 5,10-Methylenetetrahydrofolate => 5-Methyltetrahydrofolate. 5-Methyltetrahydrofolate + NAD+ <=> 5,10-Methylenetetrahydrofolate + NADH + H+ (R07168, EC 1.5.1.54). Catalysed by methylenetetrahydrofolate reductase (NADH): FIC82_002825.
* 5,10-Methenyltetrahydrofolate => Folinic acid. Folinic acid <=> 5,10-Methenyltetrahydrofolate + H2O (R02300, EC 2.1.2.10). Catalysed by glycine cleavage system T protein (aminomethyltransferase): gcvT.
* Folinic acid => 5,10-Methenyltetrahydrofolate. ATP + Folinic acid + H+ <=> ADP + Orthophosphate + 5,10-Methenyltetrahydrofolate (R02301, EC 6.3.3.2). Catalysed by 5-formyltetrahydrofolate cyclo-ligase: FIC82_006615.
* 5,10-Methenyltetrahydrofolate => Tetrahydrofolate. 5'-Phosphoribosylglycinamide + 5,10-Methenyltetrahydrofolate + H2O <=> 5'-Phosphoribosyl-N-formylglycinamide + Tetrahydrofolate (R04326, EC 2.1.2.2). Catalysed by phosphoribosylglycinamide formyltransferase 1: FIC82_016125.
* 10-Formyltetrahydrofolate => Tetrahydrofolate. 10-Formyltetrahydrofolate + H2O <=> Formate + Tetrahydrofolate (R00944, EC 3.5.1.10). Catalysed by formyltetrahydrofolate deformylase: purU (FIC82_016050).
* 10-Formyltetrahydrofolate => Tetrahydrofolate. L-Methionyl-tRNA + 10-Formyltetrahydrofolate <=> Tetrahydrofolate + N-Formylmethionyl-tRNA (R03940, EC 2.1.2.9). Catalysed by methionyl-tRNA formyltransferase: FIC82_012175.
* 10-Formyltetrahydrofolate <=> Tetrahydrofolate. 10-Formyltetrahydrofolate + 5'-Phosphoribosylglycinamide <=> Tetrahydrofolate + 5'-Phosphoribosyl-N-formylglycinamide (R04325, EC 2.1.2.2). Catalysed by phosphoribosylglycinamide formyltransferase 1: FIC82_016125.
* 10-Formyltetrahydrofolate <=> Tetrahydrofolate. 10-Formyltetrahydrofolate + 1-(5'-Phosphoribosyl)-5-amino-4-imidazolecarboxamide <=> Tetrahydrofolate + 1-(5'-Phosphoribosyl)-5-formamido-4-imidazolecarboxamide (R04560, EC 2.1.2.3). Catalysed by phosphoribosylaminoimidazolecarboxamide formyltransferase / IMP cyclohydrolase: purH (FIC82_016110).
* Folate => Tetrahydrofolate. Tetrahydrofolate + 2 NAD+ <=> Folate + 2 NADH + 2 H+ (R00937, EC 1.5.1.3). Catalysed by dihydrofolate reductase: FIC82_006525.
* Folate => Tetrahydrofolate. Tetrahydrofolate + 2 NADP+ <=> Folate + 2 NADPH + 2 H+ (R00940, EC 1.5.1.3). Catalysed by dihydrofolate reductase: FIC82_006525.
* Folate <=> Dihydrofolate. Dihydrofolate + NAD+ <=> Folate + NADH + H+ (R02235, EC 1.5.1.3). Catalysed by dihydrofolate reductase: FIC82_006525.
* Folate <=> Dihydrofolate. Dihydrofolate + NADP+ <=> Folate + NADPH + H+ (R02236, EC 1.5.1.3). Catalysed by dihydrofolate reductase: FIC82_006525.

The pathway described above: One carbon pool by folate - Cellulosimicrobium protaetiae
KEGG pathway cprt00670
Class: Metabolism > Metabolism of cofactors and vitamins

[Modules complete in this genome]
* Glycine cleavage system (M00621)
